A KEGG organism pathway
Organism: Chitinophaga agri (Prokaryotes > Bacteria > Bacteroidota > Chitinophaga)
Derived from the reference map by orthology, which does not show that the pathway is active here.

Reaction sequence 1:
Step 1: Pyruvate + Thiamin diphosphate => 2-(alpha-Hydroxyethyl)thiamine diphosphate. Pyruvate + Thiamin diphosphate <=> 2-(alpha-Hydroxyethyl)thiamine diphosphate + CO2 (R00014, EC 1.2.4.1). Catalysed by pyruvate dehydrogenase E1 component subunit alpha: pdhA (GWR21_07880); pyruvate dehydrogenase E1 component subunit beta: GWR21_11705.
Step 2: 2-(alpha-Hydroxyethyl)thiamine diphosphate + Enzyme N6-(lipoyl)lysine <=> [Dihydrolipoyllysine-residue acetyltransferase] S-acetyldihydrolipoyllysine + Thiamin diphosphate (R03270, EC 1.2.4.1). Catalysed by pyruvate dehydrogenase E1 component subunit alpha: pdhA; pyruvate dehydrogenase E1 component subunit beta: GWR21_11705.
Step 3: [Dihydrolipoyllysine-residue acetyltransferase] S-acetyldihydrolipoyllysine => Acetyl-CoA + Enzyme N6-(dihydrolipoyl)lysine. Acetyl-CoA + Enzyme N6-(dihydrolipoyl)lysine <=> CoA + [Dihydrolipoyllysine-residue acetyltransferase] S-acetyldihydrolipoyllysine (R02569, EC 2.3.1.12). Catalysed by pyruvate dehydrogenase E2 component (dihydrolipoyllysine-residue acetyltransferase): GWR21_14665.
* Alternative to steps 1-3: Pyruvate => Acetyl-CoA. Pyruvate + CoA + NAD+ <=> Acetyl-CoA + CO2 + NADH + H+ (R00209, EC 1.2.1.104). Catalysed by pyruvate dehydrogenase E1 component subunit alpha: pdhA; pyruvate dehydrogenase E1 component subunit beta: GWR21_11705; dihydrolipoyl dehydrogenase: lpdA (GWR21_11055); pyruvate dehydrogenase E2 component (dihydrolipoyllysine-residue acetyltransferase): GWR21_14665.
Step 4: Enzyme N6-(dihydrolipoyl)lysine <=> Enzyme N6-(lipoyl)lysine. Enzyme N6-(dihydrolipoyl)lysine + NAD+ <=> Enzyme N6-(lipoyl)lysine + NADH + H+ (R07618, EC 1.8.1.4). Catalysed by dihydrolipoyl dehydrogenase: lpdA.

Reaction sequence 2:
Step 1: Octanoyl-[acp] => [Lipoyl-carrier protein E2]-N6-octanoyl-L-lysine. Octanoyl-[acp] + Lipoyl-carrier protein E2 <=> [Lipoyl-carrier protein E2]-N6-octanoyl-L-lysine + Acyl-carrier protein (R12427, EC 2.3.1.181). Catalysed by lipoyl(octanoyl) transferase: lipB (GWR21_24975).
Step 2: [Lipoyl-carrier protein E2]-N6-octanoyl-L-lysine => Enzyme N6-(dihydrolipoyl)lysine. [Lipoyl-carrier protein E2]-N6-octanoyl-L-lysine + [Fe-S] cluster scaffold protein carrying a [4Fe-4S]2+ cluster + 2 S-Adenosyl-L-methionine + 2 Reduced [2Fe-2S] ferredoxin + 8 H+ <=> Enzyme N6-(dihydrolipoyl)lysine + [Fe-S] cluster scaffold protein + 2 Hydrogen sulfide + 4 Fe2+ + 2 L-Methionine + 2 5'-Deoxyadenosine + 2 Oxidized [2Fe-2S] ferredoxin (R12423, EC 2.8.1.8). Catalysed by lipoyl synthase: lipA (GWR21_25280).
Step 3: From the substrate of step 1: Octanoyl-[acp] => [Glycine cleavage system H]-N6-octanoyl-L-lysine. Octanoyl-[acp] + Glycine cleavage system H <=> [Glycine cleavage system H]-N6-octanoyl-L-lysine + Acyl-carrier protein (R12428, EC 2.3.1.181). Catalysed by lipoyl(octanoyl) transferase: lipB.
Step 4: [Glycine cleavage system H]-N6-octanoyl-L-lysine => Dihydrolipoylprotein. [Glycine cleavage system H]-N6-octanoyl-L-lysine + [Fe-S] cluster scaffold protein carrying a [4Fe-4S]2+ cluster + 2 S-Adenosyl-L-methionine + 2 Reduced [2Fe-2S] ferredoxin + 8 H+ <=> Dihydrolipoylprotein + [Fe-S] cluster scaffold protein + 2 Hydrogen sulfide + 4 Fe2+ + 2 L-Methionine + 2 5'-Deoxyadenosine + 2 Oxidized [2Fe-2S] ferredoxin (R12424, EC 2.8.1.8). Catalysed by lipoyl synthase: lipA.

Reaction sequence 3:
Step 1: Glycine + Lipoylprotein <=> [Protein]-S8-aminomethyldihydrolipoyllysine + CO2 (R03425, EC 1.4.4.2). Catalysed by glycine cleavage system P protein (glycine dehydrogenase): gcvP (GWR21_25155).
Step 2: [Protein]-S8-aminomethyldihydrolipoyllysine + Tetrahydrofolate <=> Dihydrolipoylprotein + 5,10-Methylenetetrahydrofolate + Ammonia (R04125, EC 2.1.2.10). Catalysed by glycine cleavage system T protein (aminomethyltransferase): gcvT (GWR21_18640).
Step 3: Dihydrolipoylprotein <=> Lipoylprotein. Dihydrolipoylprotein + NAD+ <=> Lipoylprotein + NADH + H+ (R03815, EC 1.8.1.4). Catalysed by dihydrolipoyl dehydrogenase: lpdA.
Step 4: From the substrate of step 2: Glycine + Tetrahydrofolate => Ammonia + 5,10-Methylenetetrahydrofolate. Glycine + Tetrahydrofolate + NAD+ <=> 5,10-Methylenetetrahydrofolate + Ammonia + CO2 + NADH + H+ (R01221, EC 1.4.1.27). Catalysed by glycine cleavage system P protein (glycine dehydrogenase): gcvP; dihydrolipoyl dehydrogenase: lpdA; glycine cleavage system T protein (aminomethyltransferase): gcvT; glycine cleavage system H protein: gcvH (GWR21_17830).

Further reactions:
* 2-Oxoglutarate + Thiamin diphosphate => 3-Carboxy-1-hydroxypropyl-ThPP. 2-Oxoglutarate + Thiamin diphosphate <=> 3-Carboxy-1-hydroxypropyl-ThPP + CO2 (R00621, EC 1.2.4.2). Catalysed by 2-oxoglutarate dehydrogenase E1 component: GWR21_13545.
* 3-Carboxy-1-hydroxypropyl-ThPP + Enzyme N6-(lipoyl)lysine <=> [Dihydrolipoyllysine-residue succinyltransferase] S-succinyldihydrolipoyllysine + Thiamin diphosphate (R03316, EC 1.2.4.2). Catalysed by 2-oxoglutarate dehydrogenase E1 component: GWR21_13545.
* Links Thiamin diphosphate + 3-Methyl-2-oxobutanoic acid and 2-Methyl-1-hydroxypropyl-ThPP. 3-Methyl-2-oxobutanoic acid + Thiamin diphosphate <=> 2-Methyl-1-hydroxypropyl-ThPP + CO2 (R07599, EC 1.2.4.4). Catalysed by 2-oxoisovalerate dehydrogenase E1 component: GWR21_19610, GWR21_23145.
* Links 2-Methyl-1-hydroxypropyl-ThPP + Enzyme N6-(lipoyl)lysine and Thiamin diphosphate + [Dihydrolipoyllysine-residue (2-methylpropanoyl)transferase] S-(2-methylpropanoyl)dihydrolipoyllysine. 2-Methyl-1-hydroxypropyl-ThPP + Enzyme N6-(lipoyl)lysine <=> [Dihydrolipoyllysine-residue (2-methylpropanoyl)transferase] S-(2-methylpropanoyl)dihydrolipoyllysine + Thiamin diphosphate (R07600, EC 1.2.4.4). Catalysed by 2-oxoisovalerate dehydrogenase E1 component: GWR21_19610, GWR21_23145.
* Links Thiamin diphosphate + 4-Methyl-2-oxopentanoate and 3-Methyl-1-hydroxybutyl-ThPP. 4-Methyl-2-oxopentanoate + Thiamin diphosphate <=> 3-Methyl-1-hydroxybutyl-ThPP + CO2 (R07601, EC 1.2.4.4). Catalysed by 2-oxoisovalerate dehydrogenase E1 component: GWR21_19610, GWR21_23145.
* Links 3-Methyl-1-hydroxybutyl-ThPP + Enzyme N6-(lipoyl)lysine and Thiamin diphosphate + [Dihydrolipoyllysine-residue (2-methylpropanoyl)transferase] S-(3-methylbutanoyl)dihydrolipoyllysine. 3-Methyl-1-hydroxybutyl-ThPP + Enzyme N6-(lipoyl)lysine <=> [Dihydrolipoyllysine-residue (2-methylpropanoyl)transferase] S-(3-methylbutanoyl)dihydrolipoyllysine + Thiamin diphosphate (R07602, EC 1.2.4.4). Catalysed by 2-oxoisovalerate dehydrogenase E1 component: GWR21_19610, GWR21_23145.
* Links Thiamin diphosphate + (S)-3-Methyl-2-oxopentanoic acid and 2-Methyl-1-hydroxybutyl-ThPP. (S)-3-Methyl-2-oxopentanoic acid + Thiamin diphosphate <=> 2-Methyl-1-hydroxybutyl-ThPP + CO2 (R07603, EC 1.2.4.4). Catalysed by 2-oxoisovalerate dehydrogenase E1 component: GWR21_19610, GWR21_23145.
* Links 2-Methyl-1-hydroxybutyl-ThPP + Enzyme N6-(lipoyl)lysine and Thiamin diphosphate + [Dihydrolipoyllysine-residue (2-methylpropanoyl)transferase] S-(2-methylbutanoyl)dihydrolipoyllysine. 2-Methyl-1-hydroxybutyl-ThPP + Enzyme N6-(lipoyl)lysine <=> [Dihydrolipoyllysine-residue (2-methylpropanoyl)transferase] S-(2-methylbutanoyl)dihydrolipoyllysine + Thiamin diphosphate (R07604, EC 1.2.4.4). Catalysed by 2-oxoisovalerate dehydrogenase E1 component: GWR21_19610, GWR21_23145.
* [Dihydrolipoyllysine-residue succinyltransferase] S-glutaryldihydrolipoyllysine => Enzyme N6-(dihydrolipoyl)lysine + Glutaryl-CoA. Glutaryl-CoA + Enzyme N6-(dihydrolipoyl)lysine <=> CoA + [Dihydrolipoyllysine-residue succinyltransferase] S-glutaryldihydrolipoyllysine (R02571, EC 2.3.1.61). Catalysed by 2-oxoglutarate dehydrogenase E2 component (dihydrolipoamide succinyltransferase): odhB (GWR21_13540), GWR21_26915.
* [Dihydrolipoyllysine-residue succinyltransferase] S-succinyldihydrolipoyllysine => Succinyl-CoA + Enzyme N6-(dihydrolipoyl)lysine. Succinyl-CoA + Enzyme N6-(dihydrolipoyl)lysine <=> CoA + [Dihydrolipoyllysine-residue succinyltransferase] S-succinyldihydrolipoyllysine (R02570, EC 2.3.1.61). Catalysed by 2-oxoglutarate dehydrogenase E2 component (dihydrolipoamide succinyltransferase): odhB, GWR21_26915.

Compounds on the reference map, across all species:
CO2; Ammonia; Pyruvate; Acetyl-CoA; 2-Oxoglutarate; Glycine; Thiamin diphosphate; Succinyl-CoA; Tetrahydrofolate; 3-Methyl-2-oxobutanoic acid; 5,10-Methylenetetrahydrofolate; 4-Methyl-2-oxopentanoate; 2-Oxoadipate; Glutaryl-CoA; 2-Methylpropanoyl-CoA; (S)-3-Methyl-2-oxopentanoic acid; [Protein]-S8-aminomethyldihydrolipoyllysine; Octanoyl-CoA; Lipoylprotein; Dihydrolipoate; 3-Methylbutanoyl-CoA; Dihydrolipoylprotein; 2-(alpha-Hydroxyethyl)thiamine diphosphate; 3-Carboxy-1-hydroxypropyl-ThPP; Octanoyl-[acp]; [Dihydrolipoyllysine-residue succinyltransferase] S-glutaryldihydrolipoyllysine; Octanoic acid; Enzyme N6-(lipoyl)lysine; Enzyme N6-(dihydrolipoyl)lysine; 3-Methyl-1-hydroxybutyl-ThPP; [Dihydrolipoyllysine-residue (2-methylpropanoyl)transferase] S-(3-methylbutanoyl)dihydrolipoyllysine; 2-Methyl-1-hydroxypropyl-ThPP; [Dihydrolipoyllysine-residue (2-methylpropanoyl)transferase] S-(2-methylpropanoyl)dihydrolipoyllysine; 2-Methyl-1-hydroxybutyl-ThPP; [Dihydrolipoyllysine-residue (2-methylpropanoyl)transferase] S-(2-methylbutanoyl)dihydrolipoyllysine; (S)-2-Methylbutanoyl-CoA; Lipoyl-AMP; (R)-Lipoate; [Dihydrolipoyllysine-residue succinyltransferase] S-succinyldihydrolipoyllysine; [Dihydrolipoyllysine-residue acetyltransferase] S-acetyldihydrolipoyllysine; [Glycine cleavage system H]-N6-octanoyl-L-lysine; [Lipoyl-carrier protein E2]-N6-octanoyl-L-lysine; Dihydrolipoyl-AMP; 4-Carboxy-1-hydroxybutyryl-ThPP

Name of this pathway: Lipoic acid metabolism - Chitinophaga agri
KEGG pathway chih00785
Class: Metabolism > Metabolism of cofactors and vitamins

Modules complete in this genome:
* Glycine cleavage system (M00621)
* Pyruvate oxidation, pyruvate => acetyl-CoA (M00307)
* Lipoic acid biosynthesis, plants and bacteria, octanoyl-ACP => dihydrolipoyl-E2/H (M00881)

Related pathways:
* Citrate cycle (TCA cycle); Fatty acid biosynthesis; Glycine, serine and threonine metabolism; Valine, leucine and isoleucine degradation; Lysine degradation; Pyruvate metabolism
